A KEGG organism pathway
Organism: Drechmeria coniospora (Eukaryotes > Fungi > Ascomycetes > Sordariomycetes)
Genes are placed on KEGG's reference pathway by orthology. The organism may not use every step.

## Genes
  DCS_06902 (63719545): (RefSeq) DNA helicase, UvrD/REP type [K03657; EC 5.6.2.4]
  DCS_00849 (63713492): (RefSeq) hypothetical protein [K10858]
  DCS_00470 (63713113): (RefSeq) MutL-like protein [K08734]
  DCS_06356 (63718999): (RefSeq) DNA mismatch repair protein msh6 [K08737]
  DCS_06743 (63719386): (RefSeq) DNA mismatch repair protein MSH2 [K08735]
  DCS_05221 (63717864): (RefSeq) hypothetical protein [K08736]
  DCS_08142 (63720785): (RefSeq) DNA mismatch repair protein [K08739]
  DCS_07677 (63720320): (RefSeq) replication factor C, subunit 1-like protein [K10754]
  DCS_05725 (63718368): (RefSeq) hypothetical protein [K10755]
  DCS_07385 (63720028): (RefSeq) activator 1 41 kDa subunit [K10755]
  DCS_07252 (63719895): (RefSeq) Replication factor C subunit 3 [K10756]
  DCS_07679 (63720322): (RefSeq) activator 1 38 kDa subunit [K10756]
  DCS_06757 (63719400): (RefSeq) exonuclease [K10746; EC 3.1.-.-]
  DCS_01554 (63714197): (RefSeq) replication factor A-like protein [K07466]
  DCS_00474 (63713117): (RefSeq) Replication factor A protein 2 [K10739]
  DCS_05700 (63718343): (RefSeq) DNA polymerase delta catalytic subunit [K02327; EC 2.7.7.7]
  DCS_05673 (63718316): (RefSeq) DNA polymerase subunit delta-2 [K02328]
  DCS_03135 (63715778): (RefSeq) DNA polymerase subunit Cdc27 [K03504]
  DCS_07259 (63719902): (RefSeq) DNA polymerase delta subunit 4 [K03505]
  DCS_07801 (63720444): (RefSeq) DNA ligase [K10747; EC 6.5.1.1, 6.5.1.6, 6.5.1.7]

The pathway described above: Mismatch repair - Drechmeria coniospora
KEGG pathway dcon03430
Class: Genetic Information Processing > Replication and repair
